# Ribosome - Paramisgurnus dabryanus (large-scale loach)
KEGG pathway pdab03010
Organism: Paramisgurnus dabryanus (large-scale loach) (Eukaryotes > Animals > Fishes > Cypriniformes)
Genes are placed on KEGG's reference pathway by orthology. The organism may not use every step.
Class: Genetic Information Processing > Translation

## Genes
- 135760908: 5.8S ribosomal RNA [K01986]
- 135761005: 5.8S ribosomal RNA [K01986]
- 135765236: 5.8S ribosomal RNA [K01986]
- 135765246: 5.8S ribosomal RNA [K01986]
- 135765434: 5.8S ribosomal RNA [K01986]
- 135765499: 5.8S ribosomal RNA [K01986]
- 135765515: 5.8S ribosomal RNA [K01986]
- 135765609: 5.8S ribosomal RNA [K01986]
- 135765610: 5.8S ribosomal RNA [K01986]
- 135765637: 5.8S ribosomal RNA [K01986]
- 135765698: 5.8S ribosomal RNA [K01986]
- 135765705: 5.8S ribosomal RNA [K01986]
- 135765727: 5.8S ribosomal RNA [K01986]
- 135765857: 5.8S ribosomal RNA [K01986]
- 135765868: 5.8S ribosomal RNA [K01986]
- 135765876: 5.8S ribosomal RNA [K01986]
- 135765939: 5.8S ribosomal RNA [K01986]
- 135766048: 5.8S ribosomal RNA [K01986]
- 135766341: 5.8S ribosomal RNA [K01986]
- 135766372: 5.8S ribosomal RNA [K01986]
- 135766434: 5.8S ribosomal RNA [K01986]
- 135766462: 5.8S ribosomal RNA [K01986]
- 135766478: 5.8S ribosomal RNA [K01986]
- 135766524: 5.8S ribosomal RNA [K01986]
- 135766551: 5.8S ribosomal RNA [K01986]
- 141281796: 5.8S ribosomal RNA [K01986]
- 141281801: 5.8S ribosomal RNA [K01986]
- 141281811: 5.8S ribosomal RNA [K01986]
- 141281829: 5.8S ribosomal RNA [K01986]
- mrpl1 (135748902): large subunit ribosomal protein L1 [K02863]
- mrpl10 (135744508): large subunit ribosomal protein L10 [K02864]
- rpl10 (135775633): large subunit ribosomal protein L10e [K02866]
- mrpl11 (135751814): large subunit ribosomal protein L11 [K02867]
- rpl11 (135780056): large subunit ribosomal protein L11e [K02868]
- rpl12 (135748606): large subunit ribosomal protein L12e [K02870]
- rpl13a (135737385): large subunit ribosomal protein L13Ae [K02872]
- rpl13 (135743710): large subunit ribosomal protein L13e [K02873]
- mrpl14 (135786615): large subunit ribosomal protein L14 [K02874]
- rpl14 (135779339): large subunit ribosomal protein L14e [K02875]
- mrpl15 (135743897): large subunit ribosomal protein L15 [K02876]
- rpl15 (135785708): large subunit ribosomal protein L15e [K02877]
- mrpl16 (135735621): large subunit ribosomal protein L16 [K02878]
- mrpl17 (135743262): large subunit ribosomal protein L17 [K02879]
- mrpl18 (135751969): large subunit ribosomal protein L18 [K02881]
- rpl18a (135758761): large subunit ribosomal protein L18Ae [K02882]
- rpl18 (135751837): large subunit ribosomal protein L18e [K02883]
- 135720519: large subunit ribosomal protein L19e [K02885]
- rpl19 (135770446): large subunit ribosomal protein L19e [K02885]
- mrpl20 (135721291): large subunit ribosomal protein L20 [K02887]
- mrpl21 (135743955): large subunit ribosomal protein L21 [K02888]
- rpl21 (135740131): large subunit ribosomal protein L21e [K02889]
- mrpl22 (135776548): large subunit ribosomal protein L22 [K02890]
- rpl22 (135718843): large subunit ribosomal protein L22e [K02891]
- rpl22l1 (135740244): large subunit ribosomal protein L22e [K02891]
- mrpl23 (135781629): large subunit ribosomal protein L23 [K02892]
- rpl23a (135776374): large subunit ribosomal protein L23Ae [K02893]
- rpl23 (135767187): large subunit ribosomal protein L23e [K02894]
- mrpl24 (135776412): large subunit ribosomal protein L24 [K02895]
- rpl24 (135735576): large subunit ribosomal protein L24e [K02896]
- rsl24d1 (135768172): large subunit ribosomal protein L24e [K02896]
- rpl26 (135719286): large subunit ribosomal protein L26e [K02898]
- mrpl27 (135720334): large subunit ribosomal protein L27 [K02899]
- rpl27a (135788080): large subunit ribosomal protein L27Ae [K02900]
- rpl27 (135769151): large subunit ribosomal protein L27e [K02901]
- mrpl28 (135771265): large subunit ribosomal protein L28 [K02902]
- rpl28 (135721459): large subunit ribosomal protein L28e [K02903]
- rpl29 (135747301): large subunit ribosomal protein L29e [K02905]
- mrpl3 (135779033): large subunit ribosomal protein L3 [K02906]
- mrpl30 (135731005): large subunit ribosomal protein L30 [K02907]
- rpl30 (135782587): large subunit ribosomal protein L30e [K02908]
- rpl31 (135733661): large subunit ribosomal protein L31e [K02910]
- mrpl32 (135789098): large subunit ribosomal protein L32 [K02911]
- rpl32 (135741145): large subunit ribosomal protein L32e [K02912]
- mrpl33 (135778241): large subunit ribosomal protein L33 [K02913]
- mrpl34 (135766813): large subunit ribosomal protein L34 [K02914]
- rpl34 (135778576): large subunit ribosomal protein L34e [K02915]
- mrpl35 (135778131): large subunit ribosomal protein L35 [K02916]
- rpl35a (135773334): large subunit ribosomal protein L35Ae [K02917]
- rpl35 (135721540): large subunit ribosomal protein L35e [K02918]
- rpl36 (135723567): large subunit ribosomal protein L36e [K02920]
- rpl37a (135740735): large subunit ribosomal protein L37Ae [K02921]
- rpl37 (135721466): large subunit ribosomal protein L37e [K02922]
- rpl38 (135744567): large subunit ribosomal protein L38e [K02923]
- rpl39 (135757026): large subunit ribosomal protein L39e [K02924]
- rpl3 (135758948): large subunit ribosomal protein L3e [K02925]
- uba52 (135744319): ubiquitin-large subunit ribosomal protein L40e [K02927]
- rpl36a (135732494): large subunit ribosomal protein L44e [K02929]
- rpl4 (135773592): large subunit ribosomal protein L4e [K02930]
- rpl5b (135746076): (RefSeq) 60S ribosomal protein L5b [K02932]
- rpl5a (135766652): (RefSeq) 60S ribosomal protein L5a [K02932]
- rpl6 (135730397): large subunit ribosomal protein L6e [K02934]
- mrpl12 (135744796): large subunit ribosomal protein L7/L12 [K02935]
- rpl7a (135782933): large subunit ribosomal protein L7Ae [K02936]
- rpl7 (135766930): large subunit ribosomal protein L7e [K02937]
- rpl8 (135733367): large subunit ribosomal protein L8e [K02938]
- mrpl9 (135771631): large subunit ribosomal protein L9 [K02939]
- rpl9 (135736002): large subunit ribosomal protein L9e [K02940]
- rplp0 (135732780): large subunit ribosomal protein LP0 [K02941]
- rplp1 (135775347): large subunit ribosomal protein LP1 [K02942]
- rplp2a (135770039): large subunit ribosomal protein LP2 [K02943]
- rplp2b (135783503): large subunit ribosomal protein LP2 [K02943]
- rps10 (135769965): small subunit ribosomal protein S10e [K02947]
- mrps11 (135783483): small subunit ribosomal protein S11 [K02948]
- rps11 (135751322): small subunit ribosomal protein S11e [K02949]
- mrps12 (135776345): small subunit ribosomal protein S12 [K02950]
- rps12 (135775366): small subunit ribosomal protein S12e [K02951]
- rps13 (135730882): small subunit ribosomal protein S13e [K02953]
- 135730883: small subunit ribosomal protein S13e [K02953]
- mrps14 (135764844): small subunit ribosomal protein S14 [K02954]
- rps14 (135776658): small subunit ribosomal protein S14e [K02955]
- mrps15 (135788955): small subunit ribosomal protein S15 [K02956]
- rps15a (135758989): small subunit ribosomal protein S15Ae [K02957]
- rps15 (135719205): small subunit ribosomal protein S15e [K02958]
- mrps16 (135740661): small subunit ribosomal protein S16 [K02959]
- rps16 (135750537): small subunit ribosomal protein S16e [K02960]
- mrps17 (135776582): small subunit ribosomal protein S17 [K02961]
- rps17 (135743775): small subunit ribosomal protein S17e [K02962]
- 135768145: small subunit ribosomal protein S17e [K02962]
- mrps18a (135747028): small subunit ribosomal protein S18 [K02963]
- mrps18c (135776204): small subunit ribosomal protein S18 [K02963]
- rps18 (135779957): small subunit ribosomal protein S18e [K02964]
- rps19 (135727707): small subunit ribosomal protein S19e [K02966]
- mrps2 (135721561): small subunit ribosomal protein S2 [K02967]
- rps20 (135743890): small subunit ribosomal protein S20e [K02969]
- mrps21 (135771702): small subunit ribosomal protein S21 [K02970]
- rps21 (135776091): small subunit ribosomal protein S21e [K02971]
- rps23 (135740780): small subunit ribosomal protein S23e [K02973]
- rps24 (135786945): small subunit ribosomal protein S24e [K02974]
- rps26l (135770038): small subunit ribosomal protein S26e [K02976]
- rps26 (135775443): small subunit ribosomal protein S26e [K02976]
- rps27a (135783168): (RefSeq) ubiquitin-ribosomal protein eS31 fusion protein [K02977]
- rps27.2 (135727724): small subunit ribosomal protein S27e [K02978]
- rps27.1 (135776827): small subunit ribosomal protein S27e [K02978]
- rps27l (135781537): small subunit ribosomal protein S27e [K02978]
- rps28 (135764366): small subunit ribosomal protein S28e [K02979]
- rps29 (135738398): small subunit ribosomal protein S29e [K02980]
- rps2 (135734050): small subunit ribosomal protein S2e [K02981]
- faua (135738494): small subunit ribosomal protein S30e [K02983]
- faub (135740200): small subunit ribosomal protein S30e [K02983]
- rps3a (135735984): small subunit ribosomal protein S3Ae [K02984]
- rps4x (135778654): small subunit ribosomal protein S4e [K02987]
- mrps5 (135787475): small subunit ribosomal protein S5 [K02988]
- rps5 (135770749): small subunit ribosomal protein S5e [K02989]
- mrps6 (135732763): small subunit ribosomal protein S6 [K02990]
- mrps7 (135734275): small subunit ribosomal protein S7 [K02992]
- rps7 (135738757): small subunit ribosomal protein S7e [K02993]
- 135766866: small subunit ribosomal protein S8e [K02995]
- mrps9 (135717837): small subunit ribosomal protein S9 [K02996]
- rps9 (135788871): small subunit ribosomal protein S9e [K02997]
- rpsa (135741645): small subunit ribosomal protein SAe [K02998]
- 135721507: small ribosomal subunit protein RACK1-like [K14753]
- rack1 (135745550): (RefSeq) small ribosomal subunit protein RACK1 [K14753]
- aurkaip1 (135775395): aurora kinase A-interacting protein (small subunit ribosomal protein S38) [K16830]
- mrps22 (135752840): small subunit ribosomal protein S22 [K17401]
- mrps23 (135770949): small subunit ribosomal protein S23 [K17402]
- mrps24 (135744940): small subunit ribosomal protein S24 [K17403]
- mrps25 (135753269): small subunit ribosomal protein S25 [K17404]
- mrps26 (135787263): small subunit ribosomal protein S26 [K17405]
- mrps27 (135730234): small subunit ribosomal protein S27 [K17406]
- mrps28 (135741003): small subunit ribosomal protein S28 [K17407]
- dap3 (135727882): small subunit ribosomal protein S29 [K17408]
- mrps30 (135774357): small subunit ribosomal protein S30 [K17409]
- mrps31 (135732424): small subunit ribosomal protein S31 [K17410]
- mrps33 (135775105): small subunit ribosomal protein S33 [K17411]
- 135779165: small ribosomal subunit protein mS33-like [K17411]
- mrps34 (135758635): small subunit ribosomal protein S34 [K17412]
- mrps35 (135768203): small subunit ribosomal protein S35 [K17413]
- kgd4 (135729198): small subunit ribosomal protein S36 [K17414]
- mrpl37 (135766583): large subunit ribosomal protein L37 [K17418]
- mrpl38 (135743135): large subunit ribosomal protein L38 [K17419]
- mrpl39 (135735623): large subunit ribosomal protein L39 [K17420]
- mrpl41 (135732396): large subunit ribosomal protein L41 [K17422]
- mrpl42 (135745886): large subunit ribosomal protein L42 [K17423]
- mrpl43 (135744406): large subunit ribosomal protein L43 [K17424]
- mrpl44 (135770846): large subunit ribosomal protein L44 [K17425; EC 3.1.26.-]
- mrpl46 (135783482): large subunit ribosomal protein L46 [K17427]
- mrpl47 (135717886): large subunit ribosomal protein L47 [K17428]
- mrpl48 (135742666): large subunit ribosomal protein L48 [K17429]
- mrpl49 (135740193): large subunit ribosomal protein L49 [K17430]
- mrpl51 (135720927): large subunit ribosomal protein L51 [K17432]
- mrpl52 (135730772): large subunit ribosomal protein L52 [K17433]
- mrpl53 (135735071): large ribosomal subunit protein mL53 [K17434]
- mrpl54 (135727120): large subunit ribosomal protein L54 [K17435]
- mrpl55 (135730495): large subunit ribosomal protein L55 [K17436]
- ptcd3 (135749456): pentatricopeptide repeat domain-containing protein 3 (small subunit ribosomal protein S39) [K17659]
